A KEGG organism pathway
Organism: Microcaecilia unicolor (Eukaryotes > Animals > Amphibians > Gymnophiona)
The steps and any description are KEGG's general ones. This genome's genes are matched to them by orthology.

[Genes]
115459936: ribonucleases P/MRP protein subunit POP1-like [K01164; EC 3.1.26.5]
115479288: ribonucleases P/MRP protein subunit POP1-like [K01164; EC 3.1.26.5]
115477025: 18S ribosomal RNA [K01979]
115463972: 5.8S ribosomal RNA [K01986]
115467467: 5.8S ribosomal RNA [K01986]
115478254: 5.8S ribosomal RNA [K01986]
CSNK2A2 (115470413): casein kinase II subunit alpha' [K03097; EC 2.7.11.1]
CSNK2A1 (115475718): LOW QUALITY PROTEIN: casein kinase II subunit alpha [K03097; EC 2.7.11.1]
115481564: casein kinase II subunit alpha-like isoform X1 [K03097; EC 2.7.11.1]
CSNK2B (115466306): casein kinase II subunit beta [K03115]
EIF6 (115476080): translation initiation factor 6 [K03264]
POP5 (115480245): ribonuclease P/MRP protein subunit POP5 [K03537; EC 3.1.26.5]
POP4 (115470675): ribonuclease P protein subunit p29 [K03538; EC 3.1.26.5]
RPP30 (115471133): ribonuclease P protein subunit p30 [K03539; EC 3.1.26.5]
DROSHA (115479014): ribonuclease 3 [K03685; EC 3.1.26.3]
GTPBP4 (115467123): nucleolar GTP-binding protein [K06943]
115475174: serine/threonine-protein kinase RIO1-like isoform X1 [K07178; EC 2.7.11.1]
115475198: serine/threonine-protein kinase RIO1-like [K07178; EC 2.7.11.1]
RIOK2 (115463165): serine/threonine-protein kinase RIO2 [K07179; EC 2.7.11.1]
NMD3 (115479060): 60S ribosomal export protein NMD3 [K07562]
RCL1 (115463368): RNA 3'-terminal phosphate cyclase-like protein [K11108]
GAR1 (115461181): H/ACA ribonucleoprotein complex subunit 1 [K11128]
NHP2 (115476318): H/ACA ribonucleoprotein complex subunit 2 [K11129]
NOP10 (115478170): H/ACA ribonucleoprotein complex subunit 3 [K11130]
NOB1 (115470998): RNA-binding protein NOB1 [K11883]
XRN1 (115478523): 5'-3' exoribonuclease 1 [K12618; EC 3.1.13.-]
XRN2 (115465613): 5'-3' exoribonuclease 2 [K12619; EC 3.1.13.-]
SNU13 (115473099): U4/U6 small nuclear ribonucleoprotein SNU13 [K12845]
REXO2 (115481354): oligoribonuclease [K13288; EC 3.1.-.-]
NXF1 (115479524): nuclear RNA export factor [K14284]
115473485: NTF2-related export protein 1/2 [K14285]
NXT2 (115474652): NTF2-related export protein 1/2 [K14285]
XPO1 (115465595): exportin-1 [K14290]
115456915: small nucleolar RNA U3 [K14483]
115467395: small nucleolar RNA U3 [K14483]
NAT10 (115468782): N-acetyltransferase 10 [K14521; EC 2.3.1.-]
RPP38 (115468291): LOW QUALITY PROTEIN: ribonuclease P protein subunit p38 [K14523; EC 3.1.26.5]
RPP25 (115460583): ribonuclease P protein subunit p25 [K14525; EC 3.1.26.5]
RPP25L (115462818): ribonuclease P protein subunit p25-like protein [K14525; EC 3.1.26.5]
POP7 (115457609): ribonuclease P protein subunit p20 [K14527; EC 3.1.26.5]
115464802: uncharacterized protein LOC115464802 [K14530; EC 3.1.26.5]
RPP40 (115473709): ribonuclease P protein subunit p40 [K14530; EC 3.1.26.5]
EFL1 (115459831): ribosome assembly protein 1 [K14536; EC 3.6.5.-]
115458869: nuclear GTP-binding protein [K14537]
GNL2 (115480555): nuclear GTP-binding protein [K14537]
115462029: nuclear GTP-binding protein [K14538]
GNL3L (115463607): nuclear GTP-binding protein [K14538]
GNL3 (115473050): nuclear GTP-binding protein [K14538]
LSG1 (115479031): large subunit GTPase 1 [K14539; EC 3.6.1.-]
NOL6 (115461840): U3 small nucleolar RNA-associated protein 22 [K14544]
RRP7A (115472694): ribosomal RNA-processing protein 7 [K14545]
WDR43 (115465575): U3 small nucleolar RNA-associated protein 5 [K14546]
UTP4 (115470984): U3 small nucleolar RNA-associated protein 4 [K14548]
UTP15 (115463085): U3 small nucleolar RNA-associated protein 15 [K14549]
HEATR1 (115465790): U3 small nucleolar RNA-associated protein 10 [K14550]
WDR75 (115474220): NET1-associated nuclear protein 1 (U3 small nucleolar RNA-associated protein 17) [K14552]
UTP18 (115473424): U3 small nucleolar RNA-associated protein 18 [K14553]
WDR36 (115463187): U3 small nucleolar RNA-associated protein 21 [K14554]
TBL3 (115475662): U3 small nucleolar RNA-associated protein 13 [K14555]
WDR3 (115470662): U3 small nucleolar RNA-associated protein 12 [K14556]
UTP6 (115473440): U3 small nucleolar RNA-associated protein 6 [K14557]
PWP2 (115470527): periodic tryptophan protein 2 [K14558]
MPHOSPH10 (115458704): U3 small nucleolar RNA-associated protein MPP10 [K14559]
IMP3 (115471956): U3 small nucleolar ribonucleoprotein protein IMP3 [K14560]
IMP4 (115463462): U3 small nucleolar ribonucleoprotein protein IMP4 [K14561]
115478811: rRNA 2'-O-methyltransferase fibrillarin [K14563; EC 2.1.1.-]
NOP56 (115461232): nucleolar protein 56 [K14564]
NOP58 (115474074): nucleolar protein 58 [K14565]
FCF1 (115477189): U3 small nucleolar RNA-associated protein 24 [K14566]
UTP14A (115474162): U3 small nucleolar RNA-associated protein 14 [K14567]
EMG1 (115457829): ribosomal RNA small subunit methyltransferase NEP1 [K14568; EC 2.1.1.260]
BMS1 (115470247): ribosome biogenesis protein BMS1 [K14569]
115463549: RNA exonuclease [K14570; EC 3.1.-.-]
REXO5 (115476427): RNA exonuclease [K14570; EC 3.1.-.-]
REXO1 (115481032): RNA exonuclease [K14570; EC 3.1.-.-]
NVL (115464265): ribosome biogenesis ATPase [K14571]
MDN1 (115467273): midasin [K14572]
RBM28 (115478759): nucleolar protein 4 [K14573]
SBDS (115456576): ribosome maturation protein SDO1 [K14574]
AFG2A (115461730): ATPase family gene 2 protein homolog A [K14575]
AK6 (115463107): adenylate kinase isoenzyme 6 [K18532; EC 2.7.4.3]

This pathway is Ribosome biogenesis in eukaryotes - Microcaecilia unicolor.
KEGG pathway muo03008
Class: Genetic Information Processing > Translation
